AGORA2 Actinomyces georgiae DSM 6843: Vitamin B2 metabolism
Organism: Actinomyces georgiae DSM 6843
5 reactions and 5 genes.

1. Ferroxidase, EC 1.16.3.1
   4 Fe2+ + 4 H+ + O2 => 4 Fe3+ + 2 H2O  (cytosol)
   Genes: g.207006.CDS.1989

2. GTP diphosphokinase, EC 2.7.6.5
   ATP + GTP => AMP + Guanosine 3-diphosphate 5-triphosphate + H+  (cytosol)
   Genes: g.207006.CDS.1633

3. 5-Nucleotidase (dTMP), EC 3.1.3.35, 3.1.3.5, 3.1.3.89
   H2O + NMN => phosphate + N-Ribosylnicotinamide  (cytosol)
   Genes: g.207006.CDS.1978 or g.207006.CDS.383

4. Riboflavin Kinase, EC 2.7.1.26
   ATP + Riboflavin => ADP + FMN + H+  (cytosol)
   Genes: g.207006.CDS.1282 and g.207006.CDS.1282

5. FMN Adenylyltransferase, EC 2.7.7.2
   ATP + FMN + H+ => FAD + Diphosphate  (cytosol)
   Genes: g.207006.CDS.1282 and g.207006.CDS.1282